EMBL GEMs Tenacibaculum ovolyticum DSM 18103: Alternate Carbon Metabolism
Organism: Tenacibaculum ovolyticum DSM 18103
42 reactions and 35 genes.
The model file names no subsystems; reactions are grouped by the subsystem or pathway that their identifiers have in BiGG, VMH, KEGG or MetaCyc, so a group may be only a fragment of its pathway.

1. Arabinose-5-phosphate isomerase, EC 5.3.1.13
   D-Ribulose 5-phosphate <-> D-Arabinose 5-phosphate  (cytosol)
   Genes: WP_028889159.1

2. N-acetylmuramate 6-phosphate hydrolase, EC 4.2.1.126
   N-acetylmuramate 6-phosphate + H2O -> N-Acetyl-D-glucosamine 6-phosphate + D-Lactate  (cytosol)
   Genes: WP_028889430.1

3. N-acetylglucosamine-6-phosphate deacetylase, EC 3.5.1.25
   N-Acetyl-D-glucosamine 6-phosphate + H2O -> Acetate + D-Glucosamine 6-phosphate  (cytosol)
   Genes: WP_028888518.1

4. Glucosamine-6-phosphate deaminase, EC 3.5.99.6
   D-Glucosamine 6-phosphate + H2O -> D-Fructose 6-phosphate + Ammonium  (cytosol)
   Genes: WP_043706912.1

5. Mannose-6-phosphate isomerase, EC 5.3.1.8
   D-Mannose 6-phosphate <-> D-Fructose 6-phosphate  (cytosol)
   Genes: WP_028889486.1 or WP_043706887.1

6. N-acetylmannosamine 6-phosphate epimerase, EC 5.1.3.9
   N-Acetyl-D-mannosamine 6-phosphate <-> N-Acetyl-D-glucosamine 6-phosphate  (cytosol)

7. Aldehyde dehydrogenase (phenylacetaldehyde, NAD), EC 1.2.1.5
   H2O + NAD+ + Phenylacetaldehyde <-> 2 H+ + NADH + Phenylacetic acid  (cytosol)
   Genes: WP_028887951.1

8. Aldehyde dehydrogenase (propanal, NADP)
   H2O + NADP+ + Propanal -> 2 H+ + NADPH + Propionate (n-C3:0)  (cytosol)
   Genes: WP_028887688.1

9. Acetate-CoA ligase (ADP-forming), EC 6.2.1.13
   ATP + CoA + Propionate (n-C3:0) -> ADP + Phosphate + Propanoyl-CoA  (cytosol)
   Genes: WP_028890269.1

10. 2-methylcitrate synthase, EC 2.3.3.5
   H2O + Oxaloacetate + Propanoyl-CoA -> 2-Methylcitrate + CoA + H+  (cytosol)

11. 2-methylcitrate dehydratase, EC 4.2.1.79
   2-Methylcitrate -> Cis-2-Methylaconitate + H2O  (cytosol)

12. 2-methylisocitrate dehydratase, EC 4.2.1.99
   Cis-2-Methylaconitate + H2O <-> Methylisocitrate  (cytosol)
   Genes: WP_028889553.1

13. Methylisocitrate lyase, EC 4.1.3.30
   Methylisocitrate <-> Pyruvate + Succinate  (cytosol)

14. 3-oxoacid CoA-transferase (Succinyl-CoA: 3-methylbutanoate)
   Succinyl-CoA + 3-Methylbutanoic acid <-> Succinate + Isovaleryl-CoA  (cytosol)

15. 4-methyl-2-oxopentaoate dehydrogenase (ferredoxin)
   4-Methyl-2-oxopentanoate + CoA + Ferredoxin (oxidized form 4:2) <-> CO2 + H+ + Isovaleryl-CoA + Ferredoxin (reduced form 4:2)  (cytosol)

16. 3-methyl-2-oxopentanoate dehydrogenase (ferredoxin)
   (S)-3-Methyl-2-oxopentanoate + CoA + Ferredoxin (oxidized form 4:2) <-> CO2 + H+ + 2-Methylbutanoyl-CoA + Ferredoxin (reduced form 4:2)  (cytosol)

17. Phosphate acetyltransferase, EC 2.3.1.8
   Phosphate + Propanoyl-CoA -> CoA + Propanoyl phosphate  (cytosol)
   Genes: WP_028888591.1

18. Propionate kinase, EC 2.7.2.15
   ADP + Propanoyl phosphate <-> ATP + Propionate (n-C3:0)  (cytosol)
   Genes: WP_028888592.1

19. N-acetyl-D-mannosamine kinase, EC 2.7.1.60
   N-Acetyl-D-mannosamine + ATP -> N-Acetyl-D-mannosamine 6-phosphate + ADP + H+  (cytosol)

20. L-fucose isomerase, EC 5.3.1.3
   D Arabinose <-> D-Ribulose  (cytosol)
   Genes: WP_028889806.1

21. Galactitol-1-phosphate dehydrogenase, EC 1.1.1.251, 1.1.1.
   Galactitol 1-phosphate + NAD+ <-> H+ + NADH + D-Tagatose 6-phosphate  (cytosol)

22. Phosphofructokinase, EC 2.7.1.56
   ATP + D-Tagatose 6-phosphate -> ADP + H+ + D-Tagatose 1,6-biphosphate  (cytosol)
   Genes: WP_028889460.1

23. Tagatose-bisphosphate aldolase, EC 4.1.2.40
   D-Tagatose 1,6-biphosphate <-> Dihydroxyacetone phosphate + Glyceraldehyde 3-phosphate  (cytosol)

24. Glycerol-3-phosphate dehydrogenase (NADP), EC 1.1.1.94
   Glycerol 3-phosphate + NADP+ <-> Dihydroxyacetone phosphate + H+ + NADPH  (cytosol)
   Genes: WP_028888122.1

25. Glycerol kinase, EC 2.7.1.30
   ATP + Glycerol -> ADP + Glycerol 3-phosphate + H+  (cytosol)
   Genes: WP_028889802.1

26. Hydroxypyruvate isomerase, EC 5.3.1.22
   Hydroxypyruvate <-> 2-Hydroxy-3-oxopropanoate  (cytosol)

27. Tartronate semialdehyde reductase, EC 1.1.1.60
   2-Hydroxy-3-oxopropanoate + H+ + NADH <-> (R)-Glycerate + NAD+  (cytosol)

28. Hydroxypyruvate reductase (NADH), EC 1.1.1.81
   H+ + Hydroxypyruvate + NADH -> (R)-Glycerate + NAD+  (cytosol)
   Genes: WP_028889707.1 or WP_028890446.1

29. Hydroxypyruvate reductase (NADPH), EC 1.1.1.81
   H+ + Hydroxypyruvate + NADPH -> (R)-Glycerate + NADP+  (cytosol)
   Genes: WP_028890446.1

30. Ketoinositol reductase
   Myo-Inositol + NADP+ <-> H+ + NADPH + 2-Inosose  (cytosol)
   Genes: WP_028888864.1

31. Methylmalonyl-CoA mutase
   Succinyl-CoA -> (S)-Methylmalonyl-CoA  (cytosol)
   Genes: WP_028888638.1

32. Methylmalonyl-CoA decarboxylase, EC 4.1.1.9
   H+ + (S)-Methylmalonyl-CoA -> CO2 + Propanoyl-CoA  (cytosol)

33. Methylmalonyl-CoA epimerase, EC 5.1.99.1
   (R)-Methylmalonyl-CoA <-> (S)-Methylmalonyl-CoA  (cytosol)
   Genes: WP_028888392.1

34. Methylmalonyl-CoA mutase, EC 5.4.99.2
   Succinyl-CoA -> (R)-Methylmalonyl-CoA  (cytosol)
   Genes: WP_028888638.1

35. Phosphoglycolate phosphatase, EC 3.1.3.18
   2-Phosphoglycolate + H2O -> Glycolate + Phosphate  (cytosol)
   Genes: WP_043706873.1 or WP_081411205.1

36. Phosphoglucomutase, EC 5.4.2.5
   D-Glucose 1-phosphate <-> D-Glucose 6-phosphate  (cytosol)
   Genes: WP_028889654.1 or WP_028890328.1

37. Phosphomannomutase, EC 5.4.2.8
   D-Mannose 1-phosphate <-> D-Mannose 6-phosphate  (cytosol)
   Genes: WP_028889087.1 or WP_028889173.1

38. Phosphopentomutase 2 (deoxyribose), EC 5.4.2.7
   2-Deoxy-D-ribose 1-phosphate <-> 2-Deoxy-D-ribose 5-phosphate  (cytosol)

39. Deoxyribose-phosphate aldolase, EC 4.1.2.4
   2-Deoxy-D-ribose 5-phosphate -> Acetaldehyde + Glyceraldehyde 3-phosphate  (cytosol)
   Genes: WP_028888483.1

40. Aldehyde dehydrogenase (acetaldehyde, NAD), EC 1.2.1.5
   Acetaldehyde + H2O + NAD+ -> Acetate + 2 H+ + NADH  (cytosol)
   Genes: WP_028887688.1 or WP_028887951.1 or WP_028888108.1

41. Aldehyde dehydrogenase (acetaldehyde, NADP), EC 1.2.1.5
   Acetaldehyde + H2O + NADP+ -> Acetate + 2 H+ + NADPH  (cytosol)
   Genes: WP_028887688.1

42. UDPglucose 4-epimerase, EC 5.1.3.2
   UDPglucose <-> UDPgalactose  (cytosol)
   Genes: WP_028888452.1 or WP_028888609.1 or WP_028888634.1 or WP_028889034.1 or WP_028889351.1 or WP_043706750.1